Nitrogen metabolism in Corynebacterium phoceense DSM 100570
Subsystem of AGORA2 Corynebacterium phoceense DSM 100570, a genome-scale metabolic model of Corynebacterium phoceense DSM 100570, version 2.01. It holds 3 reactions and 2 genes.

reaction | equation | compartment | EC | gene rule | PMID
N2OO: Nitrous-oxide:(acceptor) oxidoreductase (NO-forming) | Menaquinol 8 [cytosol] + 2 Nitric oxide [extracellular space] <-> Water [extracellular space] + Menaquinone 8 [cytosol] + Nitrous oxide [extracellular space] | several | 1.7.2.5 | BN9444_RS06270 | -
NODOx: nitric oxide dioxygenase | Nicotinamide adenine dinucleotide - reduced + 2 Nitric oxide + 2 O2 -> proton + Nicotinamide adenine dinucleotide + 2 Nitrate | cytosol | 1.14.12.17 | BN9444_RS00950 | -
NODOy: nitric oxide dioxygenase | Nicotinamide adenine dinucleotide phosphate - reduced + 2 Nitric oxide + 2 O2 -> proton + Nicotinamide adenine dinucleotide phosphate + 2 Nitrate | cytosol | 1.14.12.17 | BN9444_RS00950 | -